Organism: Lolium perenne
Source: MapMan bin assignment (PLAZA 5.0)

Large ribosomal subunit proteome (31):
V3.Lp_chr4_0G27548, V3.Lp_chr4_0G22664, V3.Lp_chr3_0G10780, V3.Lp_chr5_0G2958, V3.Lp_chr5_0G2948, V3.Lp_chr7_0.1G1198, V3.Lp_chr7_0.1G1258, V3.Lp_chr6_0G16352, V3.Lp_chr7_0.1G11100, V3.Lp_chr6_0G1478, V3.Lp_chr4_0G29628, V3.Lp_chr3_0G17206, V3.Lp_chr5_0G17232, V3.Lp_chr7_0.1G11936, V3.Lp_chr1_0G18748, V3.Lp_chr5_0G12312, V3.Lp_chr4_0G19490, V3.Lp_chr3_0G12574, V3.Lp_chr7_0.1G8162, V3.Lp_chr5_0G17220, V3.Lp_scaffold_604G48, V3.Lp_scaffold_5331G40, V3.Lp_chr4_0G2858, V3.Lp_chr6_0G12702, V3.Lp_chr4_0G8166,
V3.Lp_scaffold_4680G8, V3.Lp_chr6_0G20324, V3.Lp_chr3_0G34, V3.Lp_chr4_0G27622, V3.Lp_chr1_0G13318, V3.Lp_chr4_0G2284

Small ribosomal subunit proteome (41):
V3.Lp_chr1_0G14030, V3.Lp_chr2_0G14046, V3.Lp_chr2_0G16092, V3.Lp_chr2_0G3748, V3.Lp_chr2_0G8654, V3.Lp_chr3_0G14766, V3.Lp_chr3_0G24, V3.Lp_chr3_0G5706, V3.Lp_chr4_0G10344, V3.Lp_chr4_0G1180, V3.Lp_chr4_0G17040, V3.Lp_chr4_0G21692, V3.Lp_chr4_0G24526, V3.Lp_chr4_0G4214, V3.Lp_chr4_0G4736, V3.Lp_chr5_0G17232, V3.Lp_chr6_0G19136, V3.Lp_chr6_0G5772, V3.Lp_chr7_0.1G1184, V3.Lp_chr7_0.1G1200, V3.Lp_chr7_0.1G1208, V3.Lp_chr7_0.1G1226, V3.Lp_chr7_0.1G1246, V3.Lp_chr7_0.1G1260, V3.Lp_chr7_0.1G1264,
V3.Lp_chr7_0.1G8384, V3.Lp_chr7_0.1G9600, V3.Lp_chr7_0.1G9660, V3.Lp_scaffold_1713G2, V3.Lp_scaffold_4559G22, V3.Lp_scaffold_4559G6, V3.Lp_scaffold_4680G10, V3.Lp_scaffold_4807G18, V3.Lp_scaffold_4807G36, V3.Lp_scaffold_4807G4, V3.Lp_scaffold_5331G10, V3.Lp_scaffold_5331G30, V3.Lp_scaffold_5331G42, V3.Lp_scaffold_891G18, V3.Lp_scaffold_891G40, V3.Lp_scaffold_891G48

Proteins (7):
V3.Lp_chr1_0G13152, V3.Lp_chr1_0G16386, V3.Lp_chr1_0G6528, V3.Lp_chr2_0G14548, V3.Lp_chr4_0G462, V3.Lp_chr6_0G11848, V3.Lp_chr7_0.1G3756

MapMan bin: Protein biosynthesis > organelle machinery > plastidial ribosome
Identifier: 17.7.2
Parent bin: Protein biosynthesis > organelle machinery
Child terms with annotated genes: Protein biosynthesis > organelle machinery > plastidial ribosome > large ribosomal subunit proteome (31); Protein biosynthesis > organelle machinery > plastidial ribosome > small ribosomal subunit proteome (41); Protein biosynthesis > organelle machinery > plastidial ribosome > plastidial ribosome-associated proteins (7)
